Organism: Myroides indicus. Proteins placed by automatic annotation (unreviewed entries).

Sub-pathway: chorismate from D-erythrose 4-phosphate and phosphoenolpyruvate
Step 3 of 7: 3-dehydroquinate dehydratase (EC 4.2.1.10). Genes: aroQ (C8P70_12712, A0A4V6Q0M9)
  3-dehydroquinate = 3-dehydroshikimate + H2O [RHEA:21096]
Step 5 of 7: shikimate kinase (EC 2.7.1.71). Genes: aroK (C8P70_11687, A0A4R7EZF6)
  shikimate + ATP = 3-phosphoshikimate + ADP + H(+) [RHEA:13121]
Step 6 of 7: 3-phosphoshikimate 1-carboxyvinyltransferase (EC 2.5.1.19). Genes: aroA (C8P70_11027, A0A4V6Q0R0)
  3-phosphoshikimate + phosphoenolpyruvate = 5-O-(1-carboxyvinyl)-3-phosphoshikimate + phosphate [RHEA:21256]
Step 7 of 7: chorismate synthase (EC 4.2.3.5). Genes: aroC (C8P70_10427, A0A4R7F3Y9)
  5-O-(1-carboxyvinyl)-3-phosphoshikimate = chorismate + phosphate [RHEA:21020]

Pathway: chorismate biosynthesis (metabolic intermediate biosynthesis) in Myroides indicus.
